EMBL GEMs Sunxiuqinia elliptica CGMCC 1 9156: Xylan Metabolism
Organism: Sunxiuqinia elliptica CGMCC 1 9156
4 reactions and 1 gene.
The model file names no subsystems; reactions are grouped by the subsystem or pathway that their identifiers have in BiGG, VMH, KEGG or MetaCyc, so a group may be only a fragment of its pathway.

1. Alpha-glucuronidase, de-branching xylan
   H2O + Xylan (4 backbone units, 1 glcur side chain) <-> D-Glucuronate + Xylotetraose  (cytosol)

2. Exo-xylosidase
   3 H2O + Xylotetraose <-> 4 D-Xylose  (cytosol)
   Genes: WP_093919546.1

3. Exo-xylosidase
   2 H2O + Xylotriose <-> 3 D-Xylose  (cytosol)
   Genes: WP_093919546.1

4. Exo-xylosidase
   H2O + Xylobiose <-> 2 D-Xylose  (cytosol)
   Genes: WP_093919546.1